Selenocysteinyl-tRNA(Sec) biosynthesis in Mangrovimicrobium sediminis

Class: Aminoacyl-tRNA biosynthesis. Proteins placed by automatic annotation (unreviewed entries).

Sub-pathway: L-seryl-tRNA(Sec) from L-serine and tRNA(Sec)
Step 1 of 1: serine--tRNA ligase (EC 6.1.1.11). Genes: serS (E4634_04650, A0A4Z0M7B4)
  tRNA(Sec) + L-serine + ATP = L-seryl-tRNA(Sec) + AMP + diphosphate + H(+) [RHEA:42580]
  tRNA(Ser) + L-serine + ATP = L-seryl-tRNA(Ser) + AMP + diphosphate + H(+) [RHEA:12292]
